Lipid metabolism > fatty acid biosynthesis > plastidial fatty acid synthase (ptFAS) system > ketoacyl-ACP reductase (KAR)
Coffea canephora, MapMan bin assignment (PLAZA 5.0)

Identifier: 5.1.4.4
Parent bin: Lipid metabolism > fatty acid biosynthesis > plastidial fatty acid synthase (ptFAS) system

Genes assigned to this bin (1):
- Cc11_g16580
